Vesicle trafficking > post-Golgi trafficking > clathrin coated vesicle (CCV) machinery
Solanum lycopersicum, MapMan bin assignment (PLAZA 5.0)

Identifier: 22.3.1
Parent bin: Vesicle trafficking > post-Golgi trafficking
Child terms with annotated genes: Vesicle trafficking > post-Golgi trafficking > clathrin coated vesicle (CCV) machinery > clathrin triskelion structure (6); Vesicle trafficking > post-Golgi trafficking > clathrin coated vesicle (CCV) machinery > AP-1 trans-Golgi network cargo adaptor complex (6); Vesicle trafficking > post-Golgi trafficking > clathrin coated vesicle (CCV) machinery > AP-2 cargo adaptor complex (6); Vesicle trafficking > post-Golgi trafficking > clathrin coated vesicle (CCV) machinery > AP-3 cargo adaptor complex (5); Vesicle trafficking > post-Golgi trafficking > clathrin coated vesicle (CCV) machinery > AP-4 vacuole cargo adaptor complex (4); Vesicle trafficking > post-Golgi trafficking > clathrin coated vesicle (CCV) machinery > AP-5 cargo adaptor complex (3); Vesicle trafficking > post-Golgi trafficking > clathrin coated vesicle (CCV) machinery > TPLATE cargo co-adaptor complex (13); Vesicle trafficking > post-Golgi trafficking > clathrin coated vesicle (CCV) machinery > CCV accessory factor activities (14); Vesicle trafficking > post-Golgi trafficking > clathrin coated vesicle (CCV) machinery > CCV plasma membrane detachment (2)

Vesicle trafficking > post-Golgi trafficking > clathrin coated vesicle (CCV) machinery > clathrin triskelion structure (6):
- Solyc03g006510.4
- LOC101263919 (clathrin light chain 1)
- LOC101259158 (clathrin heavy chain 1)
- LOC101259922 (clathrin heavy chain 1)
- LOC101250146 (clathrin light chain 2)
- LOC101250125 (clathrin heavy chain 1)

Vesicle trafficking > post-Golgi trafficking > clathrin coated vesicle (CCV) machinery > AP-1 trans-Golgi network cargo adaptor complex (6):
LOC101252011, LOC101256586, LOC101260000, LOC101262006, LOC101264626, Solyc06g071650.3

Vesicle trafficking > post-Golgi trafficking > clathrin coated vesicle (CCV) machinery > AP-2 cargo adaptor complex (6):
CAC, LOC101245025, LOC101246147, LOC101252011, LOC101261916, LOC101267903

Vesicle trafficking > post-Golgi trafficking > clathrin coated vesicle (CCV) machinery > AP-3 cargo adaptor complex (5):
- LOC101256128 (AP-3 complex subunit mu)
- LOC101259755 (AP3-complex subunit beta-A)
- LOC101260097 (AP-3 complex subunit sigma-like)
- LOC101266464 (AP-3 complex subunit sigma-like)
- Solyc03g119270.1

Vesicle trafficking > post-Golgi trafficking > clathrin coated vesicle (CCV) machinery > AP-4 vacuole cargo adaptor complex (4):
LOC101055510, LOC101246170, LOC101252774, LOC101264931

Vesicle trafficking > post-Golgi trafficking > clathrin coated vesicle (CCV) machinery > AP-5 cargo adaptor complex (3):
LOC101253629, LOC101264269, LOC101265277

Vesicle trafficking > post-Golgi trafficking > clathrin coated vesicle (CCV) machinery > TPLATE cargo co-adaptor complex (13):
LOC101246184, LOC101247418, LOC101253335, LOC101253573, LOC101256109, LOC101263822, LOC101264178, LOC101268157, Solyc02g082540.4, Solyc02g090570.4, Solyc04g082560.4, Solyc06g011450.3, Solyc07g008060.1

Vesicle trafficking > post-Golgi trafficking > clathrin coated vesicle (CCV) machinery > CCV accessory factor activities (14):
LOC101268120, Solyc06g082840.4, LOC101258359, Solyc11g044860.3, LOC104645786, LOC101252682, LOC101244868, LOC101246463, LOC101262807, LOC101252748, LOC101055517, LOC101249587, Solyc02g043810.4, LOC101265552

Vesicle trafficking > post-Golgi trafficking > clathrin coated vesicle (CCV) machinery > CCV plasma membrane detachment (2):
- LOC101256548 (dynamin-2A-like)
- Solyc01g103130.2
